Thymidylate biosynthesis in Methanonatronarchaeum sp. AMET-Sl

Genome GCF_029854155.1 (Euryarchaeota); 4 of 7 orthologous groups present.

- NrdD, Anaerobic ribonucleoside-triphosphate reductase (COG1328; EC 1.1.98.6): QEN48_RS00890 (WP_280108538.1, 752 aa)
  a ribonucleoside 5'-triphosphate + formate + H(+) = a 2'-deoxyribonucleoside 5'-triphosphate + CO2 + H2O
- Dcd, dCTP deaminase (COG0717; EC 3.5.4.13): QEN48_RS01375 (WP_280108628.1, 141 aa)
  dCTP + H2O + H(+) = dUTP + NH4(+)
- ThyX, Thymidylate synthase, FAD-dependent (COG1351; EC 2.1.1.148): QEN48_RS07020 (WP_280108191.1, 291 aa)
  dUMP + (6R)-5,10-methylene-5,6,7,8-tetrahydrofolate + NADPH + H(+) = dTMP + (6S)-5,6,7,8-tetrahydrofolate + NADP(+)
- Tmk, Thymidylate kinase (COG0125; EC 2.7.4.9): QEN48_RS06740 (WP_280108138.1, 202 aa)
  dTMP + ATP = dTDP + ADP
Not found in this genome: Dut (COG0756), Dut2 (COG4508), ThyA (COG0207)
